# Protein modification > lipidation > glycophosphatidylinositol (GPI) anchor addition > GPI pre-assembly > GPI N-acetylglucosamine transferase complex > component PIG-P

Organism: Selaginella moellendorffii
Source: MapMan bin assignment (PLAZA 5.0)

Genes assigned to this bin (2):
- SMO232G0013
- SMO241G0031

Identifier: 18.3.4.1.1.4
Parent bin: Protein modification > lipidation > glycophosphatidylinositol (GPI) anchor addition > GPI pre-assembly > GPI N-acetylglucosamine transferase complex
